Monobactam biosynthesis - Proteus hauseri
KEGG pathway phau00261
Organism: Proteus hauseri (Prokaryotes > Bacteria > Enterobacteria > Proteus)
Projected from a reference pathway through KEGG orthologs, so not all of it need apply to this organism.
Class: Metabolism > Biosynthesis of other secondary metabolites

Reactions:
- L-Aspartate => 4-Phospho-L-aspartate. ATP + L-Aspartate <=> ADP + 4-Phospho-L-aspartate (R00480, EC 2.7.2.4). Catalysed by aspartate kinase: PH4a_05325; bifunctional aspartokinase / homoserine dehydrogenase 1: PH4a_10020; bifunctional aspartokinase / homoserine dehydrogenase 2: metL (PH4a_07520).
- Sulfate => Adenylyl sulfate. ATP + Sulfate <=> Diphosphate + Adenylyl sulfate (R00529, EC 2.7.7.4). Catalysed by sulfate adenylyltransferase subunit 1: PH4a_03455; sulfate adenylyltransferase subunit 2: PH4a_03460.
- Pyruvate + L-Aspartate 4-semialdehyde => (2S,4S)-4-Hydroxy-2,3,4,5-tetrahydrodipicolinate. L-Aspartate 4-semialdehyde + Pyruvate <=> (2S,4S)-4-Hydroxy-2,3,4,5-tetrahydrodipicolinate + H2O (R10147, EC 4.3.3.7). Catalysed by 4-hydroxy-tetrahydrodipicolinate synthase: PH4a_06190, PH4a_12605, PH4a_17470.
- (2S,4S)-4-Hydroxy-2,3,4,5-tetrahydrodipicolinate => 2,3,4,5-Tetrahydrodipicolinate. 2,3,4,5-Tetrahydrodipicolinate + NAD+ + H2O <=> (2S,4S)-4-Hydroxy-2,3,4,5-tetrahydrodipicolinate + NADH + H+ (R04198, EC 1.17.1.8). Catalysed by 4-hydroxy-tetrahydrodipicolinate reductase: PH4a_10115.
- (2S,4S)-4-Hydroxy-2,3,4,5-tetrahydrodipicolinate => 2,3,4,5-Tetrahydrodipicolinate. 2,3,4,5-Tetrahydrodipicolinate + NADP+ + H2O <=> (2S,4S)-4-Hydroxy-2,3,4,5-tetrahydrodipicolinate + NADPH + H+ (R04199, EC 1.17.1.8). Catalysed by 4-hydroxy-tetrahydrodipicolinate reductase: PH4a_10115.

Other genes on the map:
- asd (PH4a_07110): aspartate-semialdehyde dehydrogenase [K00133; EC 1.2.1.11]
